MapMan bin: External stimuli response > pathogen > effector-triggered immunity (ETI) network > RIN4-RPM1 immune signalling > RIN4-protein kinase (RIPK)
Species: Brassica oleracea
Database: MapMan bin assignment (PLAZA 5.0)
Identifier: 26.9.2.2.3
Parent bin: External stimuli response > pathogen > effector-triggered immunity (ETI) network > RIN4-RPM1 immune signalling

Genes assigned to this bin (2):
- BolC4t25908H
- BolC7t41371H
